adenosine nucleotides degradation I

Organism: Brassica rapa FPsc
Source: Brapa_fpscCyc enzyme list, placed on PMN pathways by enzyme name (computationally predicted pathway/genome database)

Steps:
1. H+ + AMP + H2O => IMP + ammonium (EC 3.5.4.17, 3.5.4.6; AMP-DEAMINASE-RXN)
   enzyme: AMP deaminase, encoded by Brara.K01623
2. IMP + H2O + NAD+ <=> XMP + NADH + H+ (EC 1.1.1.205; IMP-DEHYDROG-RXN)
   enzyme: inosine 5'-monophosphate dehydrogenase, encoded by Brara.F01132, Brara.G03668
3. XMP + H2O => xanthosine + phosphate (EC 3.1.3.5; XMPXAN-RXN)
   no enzyme is linked to this step in the database
4. xanthosine + H2O => D-ribofuranose + xanthine (EC 3.2.2.1; RXN0-363)
   no enzyme is linked to this step in the database
5. IMP + H2O => inosine + phosphate (EC 3.1.3.99, 3.1.3.5; RXN-7607)
   no enzyme is linked to this step in the database
   follows step 1
6. inosine + H2O => D-ribofuranose + hypoxanthine (EC 3.2.2.2; INOSINE-NUCLEOSIDASE-RXN)
   enzyme: inosine nucleosidase, encoded by Brara.I05443, Brara.F01640, Brara.H02998, Brara.C01823, Brara.E00848, Brara.B00792, Brara.C00951, Brara.J01692
7. hypoxanthine + NAD+ + H2O => xanthine + NADH + H+ (EC 1.17.1.4; RXN-7682)
   enzyme: hypoxanthine hydroxylase, encoded by Brara.I00142, Brara.A00336
8. xanthine + NAD+ + H2O <=> urate + NADH + H+ (EC 1.17.1.4; RXN0-901)
   enzyme: xanthine:NAD+ oxidoreductase, encoded by Brara.I00142, Brara.A00336
   follows step 4

Genes (13): Brara.K01623, Brara.F01132, Brara.G03668, Brara.I05443, Brara.F01640, Brara.H02998, Brara.C01823, Brara.E00848, Brara.B00792, Brara.C00951, Brara.J01692, Brara.I00142, Brara.A00336

Identifier: PWY-6596
Synonyms: purine nucleotide catabolism
Pathway class: Adenosine Nucleotide Degradation
Part of: purine nucleotides degradation I (plants)
Evidence in the reference record: computational

Summary (from the reference record of this pathway):
General Background The distinction between nucleoside degradation and salvage is not always straight forward. A general rule is that degradation pathways start with the nucleotide forms and convert them to simpler forms, eventually leading to complete mineralization, while salvage pathways start with either the nucleoside or the free base form, and convert those to the nucleotide forms. Nucleotide recycling is achieved by a combination of both types - a nucleotide is partially degraded via a degradation pathway, but the products are shuttled into a salvage pathway rather then towrds complete mineralization. About This Pathway In most plants, purine nucleotides are completely degraded to CO2 and ammonia via the ureides S-allantoin and allantoate. This degradation proceeds via the intermediates xanthine and urate. The initial step of AMP degradation is the conversion of AMP to IMP, which is converted to xanthine in two alternative routes, via xanthosine or hypoxanthine. The product of this pathway, urate, is converted to to S-allantoin as described in urate degradation to allantoin. The plant pathway is very similar to that found in mammals. However, mammals do not have the enzyme guanosine deaminase (EC 3.5.4.15) [PMID 14725335] (see purine nucleotides degradation II (aerobic)).
